Organism: Prasinoderma coloniale
Source: MapMan bin assignment (PLAZA 5.0)

3-deoxy-D-arabino-heptulosonate 7-phosphate (DAHP) synthase (2):
PRCOL_00000796 PRCOL_00001127

3-dehydroquinate synthase (1):
PRCOL_00000314

3-dehydroquinate dehydratase and dehydrogenase (1):
PRCOL_00003333

Kinase (1):
PRCOL_00002616

3-phosphate (EPSP) synthase (1):
PRCOL_00003336

Chorismate synthase (1):
PRCOL_00001179

MapMan bin: Amino acid metabolism > biosynthesis > shikimate family > shikimate pathway
Identifier: 4.1.5.1
Parent bin: Amino acid metabolism > biosynthesis > shikimate family
Child terms with annotated genes: Amino acid metabolism > biosynthesis > shikimate family > shikimate pathway > 3-deoxy-D-arabino-heptulosonate 7-phosphate (DAHP) synthase (2); Amino acid metabolism > biosynthesis > shikimate family > shikimate pathway > 3-dehydroquinate synthase (1); Amino acid metabolism > biosynthesis > shikimate family > shikimate pathway > 3-dehydroquinate dehydratase and shikimate dehydrogenase (1); Amino acid metabolism > biosynthesis > shikimate family > shikimate pathway > shikimate kinase (1); Amino acid metabolism > biosynthesis > shikimate family > shikimate pathway > 5-enolpyruvyl-shikimate 3-phosphate (EPSP) synthase (1); Amino acid metabolism > biosynthesis > shikimate family > shikimate pathway > chorismate synthase (1)
